A KEGG organism pathway
Organism: Pseudoleptotrichia goodfellowii (Prokaryotes > Bacteria > Fusobacteriota > Pseudoleptotrichia)
Derived from the reference map by orthology, which does not show that the pathway is active here.

[Reaction sequence 1]
(1) Acetyl-[acyl-carrier protein] + Malonyl-[acyl-carrier protein] => Acetoacetyl-[acp]. Acetyl-[acyl-carrier protein] + Malonyl-[acyl-carrier protein] <=> Acetoacetyl-[acp] + CO2 + Acyl-carrier protein (R04355, EC 2.3.1.179). Catalysed by 3-oxoacyl-[acyl-carrier-protein] synthase II: JCM16774_1341.
(2) Acetoacetyl-[acp] <=> (3R)-3-Hydroxybutanoyl-[acyl-carrier protein]. (3R)-3-Hydroxybutanoyl-[acyl-carrier protein] + NADP+ <=> Acetoacetyl-[acp] + NADPH + H+ (R04533, EC 1.1.1.100). Catalysed by 3-oxoacyl-[acyl-carrier protein] reductase: JCM16774_0638.
(3) (3R)-3-Hydroxybutanoyl-[acyl-carrier protein] <=> But-2-enoyl-[acyl-carrier protein]. (3R)-3-Hydroxybutanoyl-[acyl-carrier protein] <=> But-2-enoyl-[acyl-carrier protein] + H2O (R04428, EC 4.2.1.59). Catalysed by 3-hydroxyacyl-[acyl-carrier-protein] dehydratase: JCM16774_1167.
(4) But-2-enoyl-[acyl-carrier protein] <=> Butyryl-[acp]. Butyryl-[acp] + NAD+ <=> But-2-enoyl-[acyl-carrier protein] + NADH + H+ (R04429, EC 1.3.1.9). Catalysed by enoyl-[acyl-carrier protein] reductase / trans-2-enoyl-CoA reductase (NAD+): JCM16774_1223.
(5) Butyryl-[acp] + Malonyl-[acyl-carrier protein] => 3-Oxohexanoyl-[acp]. Butyryl-[acp] + Malonyl-[acyl-carrier protein] <=> 3-Oxohexanoyl-[acp] + CO2 + Acyl-carrier protein (R04952, EC 2.3.1.179). Catalysed by 3-oxoacyl-[acyl-carrier-protein] synthase II: JCM16774_1341.
(6) 3-Oxohexanoyl-[acp] <=> (3R)-3-Hydroxyhexanoyl-[acyl-carrier protein]. (3R)-3-Hydroxyhexanoyl-[acyl-carrier protein] + NADP+ <=> 3-Oxohexanoyl-[acp] + NADPH + H+ (R04953, EC 1.1.1.100). Catalysed by 3-oxoacyl-[acyl-carrier protein] reductase: JCM16774_0638.
(7) (3R)-3-Hydroxyhexanoyl-[acyl-carrier protein] <=> trans-Hex-2-enoyl-[acp]. (3R)-3-Hydroxyhexanoyl-[acyl-carrier protein] <=> trans-Hex-2-enoyl-[acp] + H2O (R04954, EC 4.2.1.59). Catalysed by 3-hydroxyacyl-[acyl-carrier-protein] dehydratase: JCM16774_1167.
(8) trans-Hex-2-enoyl-[acp] <=> Hexanoyl-[acp]. Hexanoyl-[acp] + NAD+ <=> trans-Hex-2-enoyl-[acp] + NADH + H+ (R04955, EC 1.3.1.9). Catalysed by enoyl-[acyl-carrier protein] reductase / trans-2-enoyl-CoA reductase (NAD+): JCM16774_1223.
(9) Hexanoyl-[acp] + Malonyl-[acyl-carrier protein] => 3-Oxooctanoyl-[acp]. Hexanoyl-[acp] + Malonyl-[acyl-carrier protein] <=> 3-Oxooctanoyl-[acp] + CO2 + Acyl-carrier protein (R04957, EC 2.3.1.179). Catalysed by 3-oxoacyl-[acyl-carrier-protein] synthase II: JCM16774_1341.
(10) 3-Oxooctanoyl-[acp] <=> (3R)-3-Hydroxyoctanoyl-[acyl-carrier protein]. (3R)-3-Hydroxyoctanoyl-[acyl-carrier protein] + NADP+ <=> 3-Oxooctanoyl-[acp] + NADPH + H+ (R04536, EC 1.1.1.100). Catalysed by 3-oxoacyl-[acyl-carrier protein] reductase: JCM16774_0638.
(11) (3R)-3-Hydroxyoctanoyl-[acyl-carrier protein] <=> trans-Oct-2-enoyl-[acp]. (3R)-3-Hydroxyoctanoyl-[acyl-carrier protein] <=> trans-Oct-2-enoyl-[acp] + H2O (R04537, EC 4.2.1.59). Catalysed by 3-hydroxyacyl-[acyl-carrier-protein] dehydratase: JCM16774_1167.
(12) trans-Oct-2-enoyl-[acp] <=> Octanoyl-[acp]. Octanoyl-[acp] + NAD+ <=> trans-Oct-2-enoyl-[acp] + NADH + H+ (R04958, EC 1.3.1.9). Catalysed by enoyl-[acyl-carrier protein] reductase / trans-2-enoyl-CoA reductase (NAD+): JCM16774_1223.
(13) Octanoyl-[acp] + Malonyl-[acyl-carrier protein] => 3-Oxodecanoyl-[acp]. Octanoyl-[acp] + Malonyl-[acyl-carrier protein] <=> 3-Oxodecanoyl-[acp] + CO2 + Acyl-carrier protein (R04960, EC 2.3.1.179). Catalysed by 3-oxoacyl-[acyl-carrier-protein] synthase II: JCM16774_1341.
(14) 3-Oxodecanoyl-[acp] <=> (3R)-3-Hydroxydecanoyl-[acyl-carrier protein]. (3R)-3-Hydroxydecanoyl-[acyl-carrier protein] + NADP+ <=> 3-Oxodecanoyl-[acp] + NADPH (R04534, EC 1.1.1.100). Catalysed by 3-oxoacyl-[acyl-carrier protein] reductase: JCM16774_0638.
(15) (3R)-3-Hydroxydecanoyl-[acyl-carrier protein] <=> trans-Dec-2-enoyl-[acp]. (3R)-3-Hydroxydecanoyl-[acyl-carrier protein] <=> trans-Dec-2-enoyl-[acp] + H2O (R04535, EC 4.2.1.59). Catalysed by 3-hydroxyacyl-[acyl-carrier-protein] dehydratase: JCM16774_1167.
(16) trans-Dec-2-enoyl-[acp] <=> Decanoyl-[acp]. Decanoyl-[acp] + NAD+ <=> trans-Dec-2-enoyl-[acp] + NADH + H+ (R04961, EC 1.3.1.9). Catalysed by enoyl-[acyl-carrier protein] reductase / trans-2-enoyl-CoA reductase (NAD+): JCM16774_1223.
(17) Decanoyl-[acp] + Malonyl-[acyl-carrier protein] => 3-Oxododecanoyl-[acp]. Decanoyl-[acp] + Malonyl-[acyl-carrier protein] <=> 3-Oxododecanoyl-[acp] + CO2 + Acyl-carrier protein (R04963, EC 2.3.1.179). Catalysed by 3-oxoacyl-[acyl-carrier-protein] synthase II: JCM16774_1341.
(18) 3-Oxododecanoyl-[acp] <=> (3R)-3-Hydroxydodecanoyl-[acyl-carrier protein]. (3R)-3-Hydroxydodecanoyl-[acyl-carrier protein] + NADP+ <=> 3-Oxododecanoyl-[acp] + NADPH + H+ (R04964, EC 1.1.1.100). Catalysed by 3-oxoacyl-[acyl-carrier protein] reductase: JCM16774_0638.
(19) (3R)-3-Hydroxydodecanoyl-[acyl-carrier protein] <=> trans-Dodec-2-enoyl-[acp]. (3R)-3-Hydroxydodecanoyl-[acyl-carrier protein] <=> trans-Dodec-2-enoyl-[acp] + H2O (R04965, EC 4.2.1.59). Catalysed by 3-hydroxyacyl-[acyl-carrier-protein] dehydratase: JCM16774_1167.
(20) trans-Dodec-2-enoyl-[acp] <=> Dodecanoyl-[acyl-carrier protein]. Dodecanoyl-[acyl-carrier protein] + NAD+ <=> trans-Dodec-2-enoyl-[acp] + NADH + H+ (R04724, EC 1.3.1.9). Catalysed by enoyl-[acyl-carrier protein] reductase / trans-2-enoyl-CoA reductase (NAD+): JCM16774_1223.
(21) Dodecanoyl-[acyl-carrier protein] + Malonyl-[acyl-carrier protein] => 3-Oxotetradecanoyl-[acp]. Dodecanoyl-[acyl-carrier protein] + Malonyl-[acyl-carrier protein] <=> 3-Oxotetradecanoyl-[acp] + CO2 + Acyl-carrier protein (R04726, EC 2.3.1.179). Catalysed by 3-oxoacyl-[acyl-carrier-protein] synthase II: JCM16774_1341.
(22) 3-Oxotetradecanoyl-[acp] <=> (3R)-3-Hydroxytetradecanoyl-[acyl-carrier protein]. (3R)-3-Hydroxytetradecanoyl-[acyl-carrier protein] + NADP+ <=> 3-Oxotetradecanoyl-[acp] + NADPH + H+ (R04566, EC 1.1.1.100). Catalysed by 3-oxoacyl-[acyl-carrier protein] reductase: JCM16774_0638.
(23) (3R)-3-Hydroxytetradecanoyl-[acyl-carrier protein] <=> trans-Tetradec-2-enoyl-[acp]. (3R)-3-Hydroxytetradecanoyl-[acyl-carrier protein] <=> trans-Tetradec-2-enoyl-[acp] + H2O (R04568, EC 4.2.1.59). Catalysed by 3-hydroxyacyl-[acyl-carrier-protein] dehydratase: JCM16774_1167.
(24) trans-Tetradec-2-enoyl-[acp] <=> Tetradecanoyl-[acp]. Tetradecanoyl-[acp] + NAD+ <=> trans-Tetradec-2-enoyl-[acp] + NADH + H+ (R04966, EC 1.3.1.9). Catalysed by enoyl-[acyl-carrier protein] reductase / trans-2-enoyl-CoA reductase (NAD+): JCM16774_1223.
(25) Tetradecanoyl-[acp] + Malonyl-[acyl-carrier protein] => 3-Oxohexadecanoyl-[acp]. Tetradecanoyl-[acp] + Malonyl-[acyl-carrier protein] <=> 3-Oxohexadecanoyl-[acp] + CO2 + Acyl-carrier protein (R04968, EC 2.3.1.179). Catalysed by 3-oxoacyl-[acyl-carrier-protein] synthase II: JCM16774_1341.
(26) 3-Oxohexadecanoyl-[acp] <=> (3R)-3-Hydroxypalmitoyl-[acyl-carrier protein]. (3R)-3-Hydroxypalmitoyl-[acyl-carrier protein] + NADP+ <=> 3-Oxohexadecanoyl-[acp] + NADPH + H+ (R04543, EC 1.1.1.100). Catalysed by 3-oxoacyl-[acyl-carrier protein] reductase: JCM16774_0638.
(27) (3R)-3-Hydroxypalmitoyl-[acyl-carrier protein] <=> trans-Hexadec-2-enoyl-[acp]. (3R)-3-Hydroxypalmitoyl-[acyl-carrier protein] <=> trans-Hexadec-2-enoyl-[acp] + H2O (R04544, EC 4.2.1.59). Catalysed by 3-hydroxyacyl-[acyl-carrier-protein] dehydratase: JCM16774_1167.
(28) trans-Hexadec-2-enoyl-[acp] <=> Hexadecanoyl-[acp]. Hexadecanoyl-[acp] + NAD+ <=> trans-Hexadec-2-enoyl-[acp] + NADH + H+ (R04969, EC 1.3.1.9). Catalysed by enoyl-[acyl-carrier protein] reductase / trans-2-enoyl-CoA reductase (NAD+): JCM16774_1223.

[Reaction sequence 2 (genes listed for only part of it)]
(1) Acetyl-CoA <=> Malonyl-CoA. ATP + Acetyl-CoA + HCO3- <=> ADP + Orthophosphate + Malonyl-CoA (R00742, EC 6.4.1.2). Catalysed by acetyl-CoA carboxylase, biotin carboxylase subunit: JCM16774_2062; acetyl-CoA carboxylase carboxyl transferase subunit alpha: JCM16774_0777; acetyl-CoA carboxylase carboxyl transferase subunit beta: JCM16774_0776; acetyl-CoA carboxylase biotin carboxyl carrier protein: JCM16774_0195.
(2) Malonyl-CoA => Malonyl-[acyl-carrier protein]. Malonyl-CoA + Acyl-carrier protein <=> CoA + Malonyl-[acyl-carrier protein] (R01626, EC 2.3.1.39). Catalysed by [acyl-carrier-protein] S-malonyltransferase: JCM16774_1343.
(3) From the substrate of step 1: Acetyl-CoA => Acetyl-[acyl-carrier protein]. Reaction R01624. No gene is listed for this step.
(4) Acetyl-[acyl-carrier protein] + Malonyl-[acyl-carrier protein] => Acetoacetyl-[acp]. Reaction R04355 (JCM16774_1341), as in step 1 of reaction sequence 1.
Alternative to steps 3-4: Acetyl-CoA + Malonyl-[acyl-carrier protein] => Acetoacetyl-[acp]. Acetyl-CoA + Malonyl-[acyl-carrier protein] <=> Acetoacetyl-[acp] + CoA + CO2 (R10707, EC 2.3.1.180). Catalysed by 3-oxoacyl-[acyl-carrier-protein] synthase III: JCM16774_1345, JCM16774_1410.

[Further reactions]
Hexadecanoic acid => Palmitoyl-CoA. ATP + Hexadecanoic acid + CoA <=> AMP + Palmitoyl-CoA + Diphosphate (R01280, EC 6.2.1.3). Catalysed by long-chain-fatty-acid---CoA ligase: JCM16774_1466.
Acyl-[acyl-carrier protein] + Malonyl-[acyl-carrier protein] => 3-Oxoacyl-[acyl-carrier protein]. Acyl-[acyl-carrier protein] + Malonyl-[acyl-carrier protein] <=> 3-Oxoacyl-[acyl-carrier protein] + CO2 + Acyl-carrier protein (R02768, EC 2.3.1.179). Catalysed by 3-oxoacyl-[acyl-carrier-protein] synthase II: JCM16774_1341.
3-Oxoacyl-[acyl-carrier protein] <=> (3R)-3-Hydroxyacyl-[acyl-carrier protein]. (3R)-3-Hydroxyacyl-[acyl-carrier protein] + NADP+ <=> 3-Oxoacyl-[acyl-carrier protein] + NADPH + H+ (R02767, EC 1.1.1.100). Catalysed by 3-oxoacyl-[acyl-carrier protein] reductase: JCM16774_0638.
(3R)-3-Hydroxyacyl-[acyl-carrier protein] <=> trans-2,3-Dehydroacyl-[acyl-carrier protein]. (3R)-3-Hydroxyacyl-[acyl-carrier protein] <=> trans-2,3-Dehydroacyl-[acyl-carrier protein] + H2O (R10208, EC 4.2.1.59). Catalysed by 3-hydroxyacyl-[acyl-carrier-protein] dehydratase: JCM16774_1167.
trans-2,3-Dehydroacyl-[acyl-carrier protein] <=> Acyl-[acyl-carrier protein]. Acyl-[acyl-carrier protein] + NAD+ <=> trans-2,3-Dehydroacyl-[acyl-carrier protein] + NADH + H+ (R01403, EC 1.3.1.9). Catalysed by enoyl-[acyl-carrier protein] reductase / trans-2-enoyl-CoA reductase (NAD+): JCM16774_1223.
Hexadecanoyl-[acp] + Malonyl-[acyl-carrier protein] => 3-Oxostearoyl-[acp]. Hexadecanoyl-[acp] + Malonyl-[acyl-carrier protein] <=> 3-Oxostearoyl-[acp] + Acyl-carrier protein + CO2 (R07762, EC 2.3.1.179). Catalysed by 3-oxoacyl-[acyl-carrier-protein] synthase II: JCM16774_1341.
3-Oxostearoyl-[acp] <=> (3R)-3-Hydroxyoctadecanoyl-[acyl-carrier protein]. 3-Oxostearoyl-[acp] + NADPH + H+ <=> (3R)-3-Hydroxyoctadecanoyl-[acyl-carrier protein] + NADP+ (R07763, EC 1.1.1.100). Catalysed by 3-oxoacyl-[acyl-carrier protein] reductase: JCM16774_0638.
(3R)-3-Hydroxyoctadecanoyl-[acyl-carrier protein] <=> (2E)-Octadecenoyl-[acp]. (3R)-3-Hydroxyoctadecanoyl-[acyl-carrier protein] <=> (2E)-Octadecenoyl-[acp] + H2O (R07764, EC 2.3.1.-, 4.2.1.-). Catalysed by 3-hydroxyacyl-[acyl-carrier-protein] dehydratase: JCM16774_1167.
Long-chain fatty acid => Long-chain acyl-CoA. ATP + Long-chain fatty acid + CoA <=> AMP + Diphosphate + Long-chain acyl-CoA (R00390, EC 6.2.1.3). Catalysed by long-chain-fatty-acid---CoA ligase: JCM16774_1466.

[Other genes on the map]
JCM16774_1342: acyl carrier protein [K02078]

Name of this pathway: Fatty acid biosynthesis - Pseudoleptotrichia goodfellowii
KEGG pathway lgo00061
Class: Metabolism > Lipid metabolism

[Modules complete in this genome]
beta-Oxidation, acyl-CoA synthesis (M00086)
Fatty acid biosynthesis, initiation (M00082)
Fatty acid biosynthesis, elongation (M00083)
